Glycerolipid metabolism - Alkalicoccus halolimnae
KEGG pathway ahal00561
Organism: Alkalicoccus halolimnae (Prokaryotes > Bacteria > Bacilli > Alkalicoccus)
Projected from a reference pathway through KEGG orthologs, so not all of it need apply to this organism.
Class: Metabolism > Lipid metabolism

[Sulfoquinovosyldiacylglycerol (SQDG) biosynthesis, glucose-1P => SQDG (module M01048, partly present)]
Step 1: D-Glucose 1-phosphate => UDP-glucose. Reaction R00289. No gene is listed for this step.
Step 2: UDP-glucose => UDP-6-sulfoquinovose. UDP-glucose + Sulfite <=> UDP-6-sulfoquinovose + H2O (R05775, EC 3.13.1.1). Catalysed by UDP-sulfoquinovose synthase: FTX54_003405.
Step 3: UDP-6-sulfoquinovose + 1,2-Diacyl-sn-glycerol => Sulfoquinovosyldiacylglycerol. UDP-6-sulfoquinovose + 1,2-Diacyl-sn-glycerol <=> Sulfoquinovosyldiacylglycerol + UDP (R06867). Catalysed by sulfoquinovosyltransferase: FTX54_003400.

[Further reactions]
- 1-Acyl-sn-glycerol 3-phosphate => Phosphatidate. Phosphatidate + CoA <=> 1-Acyl-sn-glycerol 3-phosphate + Acyl-CoA (R02241, EC 2.3.1.51). Catalysed by 1-acyl-sn-glycerol-3-phosphate acyltransferase: FTX54_007920.
- Glycerol => sn-Glycerol 3-phosphate. ATP + Glycerol <=> ADP + sn-Glycerol 3-phosphate (R00847, EC 2.7.1.30). Catalysed by glycerol kinase: glpK (FTX54_006130).
- Acyl phosphate + sn-Glycerol 3-phosphate => 1-Acyl-sn-glycerol 3-phosphate. Acyl phosphate + sn-Glycerol 3-phosphate <=> 1-Acyl-sn-glycerol 3-phosphate + Orthophosphate (R12241, EC 2.3.1.275). Catalysed by acyl phosphate:glycerol-3-phosphate acyltransferase: plsY (FTX54_007940).
- 1,2-Diacyl-sn-glycerol => Phosphatidate. ATP + 1,2-Diacyl-sn-glycerol <=> ADP + Phosphatidate (R02240, EC 2.7.1.107). Catalysed by diacylglycerol kinase (ATP): FTX54_007000; diacylglycerol kinase (ATP): FTX54_005115.
- Diglucosyldiacylglycerol => Glycerophosphoglycoglycerolipid. Phosphatidylglycerol + Diglucosyldiacylglycerol <=> 1,2-Diacyl-sn-glycerol + Glycerophosphoglycoglycerolipid (R05081, EC 2.7.8.20). Catalysed by lipoteichoic acid synthase: FTX54_015950.
- Digalactosyl-diacylglycerol => 1,2-Diacyl-3-beta-D-galactosyl-sn-glycerol. Digalactosyl-diacylglycerol + H2O <=> 1,2-Diacyl-3-beta-D-galactosyl-sn-glycerol + D-Galactose (R04470, EC 3.2.1.22). Catalysed by alpha-galactosidase: FTX54_001570; alpha-galactosidase: FTX54_001545.
- alpha-Kojibiosyldiacylglycerol => Glycerophosphoglycoglycerolipid. Phosphatidylglycerol + alpha-Kojibiosyldiacylglycerol <=> 1,2-Diacyl-sn-glycerol + Glycerophosphoglycoglycerolipid (R10849, EC 2.7.8.20). Catalysed by lipoteichoic acid synthase: FTX54_015950.
- Glycerone => Glycerone phosphate. Phosphoenolpyruvate + Glycerone <=> Pyruvate + Glycerone phosphate (R01012, EC 2.7.1.121). Catalysed by phosphoenolpyruvate---glycerone phosphotransferase subunit DhaK: dhaK (FTX54_011865); phosphoenolpyruvate---glycerone phosphotransferase subunit DhaL: dhaL (FTX54_011860).
- D-Glyceraldehyde <=> D-Glycerate. D-Glyceraldehyde + NAD+ + H2O <=> D-Glycerate + NADH + H+ (R01752, EC 1.2.1.3). Catalysed by aldehyde dehydrogenase (NAD+): FTX54_005410.
- D-Glycerate => 2-Phospho-D-glycerate. D-Glycerate + ATP <=> 2-Phospho-D-glycerate + ADP (R08572, EC 2.7.1.165). Catalysed by glycerate 2-kinase: FTX54_005750, FTX54_014435.
- Acyl-[acyl-carrier protein] => Acyl phosphate. Acyl-[acyl-carrier protein] + Orthophosphate <=> Acyl phosphate + Acyl-carrier protein (R12240, EC 2.3.1.274). Catalysed by phosphate acyltransferase: plsX (FTX54_009460).

[Compounds on the reference map, across all species]
UDP-glucose; Acyl-CoA; sn-Glycerol 3-phosphate; D-Glucose 1-phosphate; Glycerone phosphate; Glycerol; Fatty acid; Acyl-[acyl-carrier protein]; Glycerone; 3-Phospho-D-glycerate; D-Glycerate; Phosphatidate; Triacylglycerol; D-Glyceraldehyde; 2-Phospho-D-glycerate; 1,2-Diacyl-sn-glycerol; 1-Acyl-sn-glycerol 3-phosphate; 3-Hydroxypropanal; 1-Acylglycerol; Acyl phosphate; Propane-1,3-diol; 1,2-Diacyl-3-beta-D-galactosyl-sn-glycerol; 3-D-Glucosyl-1,2-diacylglycerol; 2-Acyl-3-O-(beta-D-galactosyl)-sn-glycerol; 1,2-Diacyl-3-[3-(alpha-D-N-acetylneuraminyl)-beta-D-galactosyl]-sn-glycerol; 3-beta-D-Galactosyl-sn-glycerol; Digalactosyl-diacylglycerol; Acyl1-monogalactosyl-diacylglycerol; Diglucosyldiacylglycerol; Glycerophosphoglycoglycerolipid; Lipoteichoic acid; 1,2-Diacyl-3-alpha-D-glucosyl-sn-glycerol; alpha-Kojibiosyldiacylglycerol; UDP-6-sulfoquinovose; Sulfoquinovosyldiacylglycerol; Glycerophosphoglycoglycerolipid; Lipoteichoic acid; 1,2-Diacyl-3-O-[beta-D-galactosyl-(1->6)-beta-D-galactosyl]-sn-glycerol

[Related pathways]
- Glycolysis / Gluconeogenesis; Fatty acid degradation; Glycerophospholipid metabolism
